Organism: Ancylomarina longa. Proteins placed by automatic annotation (unreviewed entries).

Sub-pathway: CMP-3-deoxy-D-manno-octulosonate from 3-deoxy-D-manno-octulosonate and CTP
Step 1 of 1: 3-deoxy-manno-octulosonate cytidylyltransferase (EC 2.7.7.38). Genes: kdsB (DLK05_15960, A0A434AEU7)
  3-deoxy-alpha-D-manno-oct-2-ulosonate + CTP = CMP-3-deoxy-beta-D-manno-octulosonate + diphosphate [RHEA:23448]

Pathway: CMP-3-deoxy-D-manno-octulosonate biosynthesis (nucleotide-sugar biosynthesis) in Ancylomarina longa.
